Protoporphyrin-IX biosynthesis in Tsukamurella paurometabola DSM 20162

Class: Porphyrin-containing compound metabolism. Proteins placed by automatic annotation (unreviewed entries).

Sub-pathway: 5-aminolevulinate from L-glutamyl-tRNA(Glu)
Step 1 of 2: glutamyl-tRNA reductase (EC 1.2.1.70). Genes: hemA (Tpau_0667, D5UT17)
  (S)-4-amino-5-oxopentanoate + tRNA(Glu) + NADP(+) = L-glutamyl-tRNA(Glu) + NADPH + H(+) [RHEA:12344]
Step 2 of 2: glutamate-1-semialdehyde 2,1-aminomutase (EC 5.4.3.8). Genes: hemL (Tpau_0687, D5UT37)
  (S)-4-amino-5-oxopentanoate = 5-aminolevulinate [RHEA:14265]

Sub-pathway: coproporphyrinogen-III from 5-aminolevulinate
Step 1 of 4: porphobilinogen synthase (EC 4.2.1.24). Genes: Tpau_0670 (D5UT20)
  2 5-aminolevulinate = porphobilinogen + 2 H2O + H(+) [RHEA:24064]
Step 2 of 4: hydroxymethylbilane synthase (EC 2.5.1.61). Genes: hemC (Tpau_0668, D5UT18)
  4 porphobilinogen + H2O = hydroxymethylbilane + 4 NH4(+) [RHEA:13185]
Step 4 of 4: uroporphyrinogen decarboxylase (EC 4.1.1.37). Genes: hemE (Tpau_1892, D5UN08)
  uroporphyrinogen III + 4 H(+) = coproporphyrinogen III + 4 CO2 [RHEA:19865]
